A KEGG organism pathway
Organism: Helicobacter pullorum (Prokaryotes > Bacteria > Campylobacterota > Helicobacter)
Derived from the reference map by orthology, which does not show that the pathway is active here.
Only part of this genome's gene assignments is listed here.

[Genes]
* ppiB (NCTC13154_00832): peptidyl-prolyl cis-trans isomerase A (cyclophilin A) [K03767; EC 5.2.1.8]

This pathway is Viral life cycle - HIV-1 - Helicobacter pullorum.
KEGG pathway hpul03250
Class: Genetic Information Processing > Information processing in viruses
